Organism: Nyctibius grandis. Proteins placed by automatic annotation (unreviewed entries).

Member: leukotriene-A4 hydrolase (EC 3.3.2.6). Genes: Lta4h (NYCGRA_R07997, A0A7L2GV83)
  leukotriene A4 + H2O = leukotriene B4 [RHEA:22324]

Pathway: leukotriene B4 biosynthesis (lipid metabolism) in Nyctibius grandis.
